# Nicotinate and nicotinamide metabolism - Brucella abortus 2308
KEGG pathway bmf00760
Organism: Brucella abortus 2308 (Prokaryotes > Bacteria > Alphaproteobacteria > Brucella)
Genes are placed on KEGG's reference pathway by orthology. The organism may not use every step.
Class: Metabolism > Metabolism of cofactors and vitamins

Reactions
  Nicotinate D-ribonucleotide <=> Deamino-NAD+. ATP + Nicotinate D-ribonucleotide <=> Diphosphate + Deamino-NAD+ (R03005, EC 2.7.7.18). Catalysed by nicotinate-nucleotide adenylyltransferase: BAB1_1850.
  Deamino-NAD+ => NAD+. ATP + Deamino-NAD+ + Ammonia <=> AMP + Diphosphate + NAD+ (R00189, EC 6.3.1.5). Catalysed by NAD+ synthase: BAB1_1033.
  Succinate semialdehyde => Succinate. Succinate semialdehyde + NAD+ + H2O <=> Succinate + NADH + H+ (R00713, EC 1.2.1.16). Catalysed by succinate-semialdehyde dehydrogenase / glutarate-semialdehyde dehydrogenase: gabD (BAB1_1655), BAB2_0823, BAB2_1035.
  Succinate semialdehyde => Succinate. Succinate semialdehyde + NADP+ + H2O <=> Succinate + NADPH + H+ (R00714, EC 1.2.1.16, 1.2.1.79). Catalysed by succinate-semialdehyde dehydrogenase / glutarate-semialdehyde dehydrogenase: gabD, BAB2_0823, BAB2_1035.
  Nicotinate D-ribonucleotide <=> Nicotinate. Nicotinate D-ribonucleotide + Diphosphate + ADP + Orthophosphate <=> Nicotinate + 5-Phospho-alpha-D-ribose 1-diphosphate + ATP + H2O + H+ (R01724, EC 6.3.4.21). Catalysed by nicotinate phosphoribosyltransferase: pncB (BAB1_0109).
  Nicotinate D-ribonucleotide => Nicotinate D-ribonucleoside. Nicotinate D-ribonucleotide + H2O <=> Nicotinate D-ribonucleoside + Orthophosphate (R03346, EC 3.1.3.5). Catalysed by 5'/3'-nucleotidase: surE (BAB1_0905).
  Deamino-NAD+ => Nicotinate D-ribonucleotide. Deamino-NAD+ + H2O <=> AMP + Nicotinate D-ribonucleotide (R03004, EC 3.6.1.22, 3.6.1.9). Catalysed by NAD+ diphosphatase: BAB1_0033; nucleoside triphosphate diphosphatase: BAB1_1089.
  Nicotinamide => Nicotinate. Nicotinamide + H2O <=> Nicotinate + Ammonia (R01268, EC 3.5.1.19). Catalysed by nicotinamidase/pyrazinamidase: BAB1_1484.
  NAD+ => Nicotinamide D-ribonucleotide. NAD+ + H2O <=> AMP + Nicotinamide D-ribonucleotide (R00103, EC 3.6.1.22, 3.6.1.9). Catalysed by NAD+ diphosphatase: BAB1_0033; nucleoside triphosphate diphosphatase: BAB1_1089.
  Nicotinamide D-ribonucleotide <=> NAD+. ATP + Nicotinamide D-ribonucleotide <=> Diphosphate + NAD+ (R00137, EC 2.7.7.18). Catalysed by nicotinate-nucleotide adenylyltransferase: BAB1_1850.
  NAD+ => NADP+. ATP + NAD+ <=> ADP + NADP+ (R00104, EC 2.7.1.23). Catalysed by NAD+ kinase: BAB1_0954.
  NAD+ <=> NADP+. NADPH + NAD+ + H+ <=> NADP+ + NADH + H+ (R13176, EC 7.1.1.1). Catalysed by proton-translocating NAD(P)+ transhydrogenase subunit alpha: pntA (BAB2_0261), pntAB (BAB2_0262); proton-translocating NAD(P)+ transhydrogenase subunit beta: pntB (BAB2_0263).
  Nicotinamide D-ribonucleotide => Nicotinate D-ribonucleotide. Nicotinamide D-ribonucleotide + H2O <=> Nicotinate D-ribonucleotide + Ammonia (R02322, EC 3.5.1.42). Catalysed by nicotinamide-nucleotide amidase: BAB1_1144.
  Nicotinamide D-ribonucleotide => Nicotinamide-beta-riboside. Nicotinamide D-ribonucleotide + H2O <=> Nicotinamide-beta-riboside + Orthophosphate (R02323, EC 3.1.3.5). Catalysed by 5'/3'-nucleotidase: surE.
